Protein lipoylation via endogenous pathway in Parasitella parasitica

Class: Protein modification. Proteins placed by automatic annotation (unreviewed entries).

Sub-pathway: protein N(6)-(lipoyl)lysine from octanoyl-[acyl-carrier-protein]
Step 2 of 2: lipoyl synthase (EC 2.8.1.8). Genes: PARPA_03685.1 scaffold 9273 (A0A0B7MVG6)
  [[Fe-S] cluster scaffold protein carrying a second [4Fe-4S](2+) cluster] + N(6)-octanoyl-L-lysyl-[protein] + 2 oxidized [2Fe-2S]-[ferredoxin] + 2 S-adenosyl-L-methionine + 4 H(+) = [[Fe-S] cluster scaffold protein] + N(6)-[(R)-dihydrolipoyl]-L-lysyl-[protein] + 4 Fe(3+) + 2 hydrogen sulfide + 2 5'-deoxyadenosine + 2 L-methionine + 2 reduced [2Fe-2S]-[ferredoxin] [RHEA:16585]

Not placed at a step:
Other members. Genes: PARPA_06585.1 scaffold 22734 (A0A0B7NC67)
